Organism: Castor canadensis. Proteins placed by automatic annotation (unreviewed entries).

Sub-pathway: XMP from IMP
Step 1 of 1: IMP dehydrogenase (EC 1.1.1.205). Genes: Impdh2 (A0A250Y2Q1)
  IMP + NAD(+) + H2O = XMP + NADH + H(+) [RHEA:11708]

Not placed at a step:
Other members. Genes: Impdh1 (A0AC58LRZ9)

Pathway: XMP biosynthesis via de novo pathway (purine metabolism) in Castor canadensis.
